Peptidoglycan recycling in Leptothrix cholodnii SP-6

Class: Cell wall biogenesis. Proteins placed by automatic annotation (unreviewed entries).

Member: anhydro-N-acetylmuramic acid kinase (EC 2.7.1.170). Genes: anmK (Lcho_3447, B1Y3K2)
  1,6-anhydro-N-acetyl-beta-muramate + ATP + H2O = N-acetyl-D-muramate 6-phosphate + ADP + H(+) [RHEA:24952]
Member: UDP-N-acetylmuramate L-alanyl-gamma-D-glutamyl-meso-2,6-diaminoheptanedioate ligase (EC 6.3.2.45). Genes: mpl (Lcho_3977, B1Y8G5)
  UDP-N-acetyl-alpha-D-muramate + L-alanyl-gamma-D-glutamyl-meso-2,6-diaminopimelate + ATP = UDP-N-acetyl-alpha-D-muramoyl-L-alanyl-gamma-D-glutamyl-meso-2,6-diaminopimelate + ADP + phosphate + H(+) [RHEA:29563]
Other members. Genes: nagZ (Lcho_0593, B1XZM2)
